Lipid IV(A) biosynthesis in Paenirhizobium selenitireducens ATCC BAA-1503

Class: Glycolipid biosynthesis. Proteins placed by automatic annotation (unreviewed entries).

Sub-pathway: lipid IV(A) from (3R)-3-hydroxytetradecanoyl-[acyl-carrier-protein] and UDP-N-acetyl-alpha-D-glucosamine
Step 1 of 6: acyl-[acyl-carrier-protein]--UDP-N-acetylglucosamine O-acyltransferase (EC 2.3.1.129). Genes: lpxA (RHIZ70_3163, A0A376AI33)
  a (3R)-hydroxyacyl-[ACP] + UDP-N-acetyl-alpha-D-glucosamine = a UDP-3-O-[(3R)-3-hydroxyacyl]-N-acetyl-alpha-D-glucosamine + holo-[ACP] [RHEA:67812]
Step 2 of 6: UDP-3-O-acyl-N-acetylglucosamine deacetylase (EC 3.5.1.108). Genes: lpxC (RHIZ70_2041, A0A376AFT5)
  a UDP-3-O-[(3R)-3-hydroxyacyl]-N-acetyl-alpha-D-glucosamine + H2O = a UDP-3-O-[(3R)-3-hydroxyacyl]-alpha-D-glucosamine + acetate [RHEA:67816]
Step 6 of 6: tetraacyldisaccharide 4'-kinase (EC 2.7.1.130). Genes: lpxK (RHIZ70_39, A0A376A8Y2)
  a lipid A disaccharide + ATP = a lipid IVA + ADP + H(+) [RHEA:67840]
